One subsystem of EMBL GEMs Francisella philomiragia subsp philomiragia ATCC 25017, a genome-scale metabolic model of Francisella philomiragia subsp philomiragia ATCC 25017: 45 reactions and 22 genes.
The model file names no subsystems; reactions are grouped by the subsystem or pathway that their identifiers have in BiGG, VMH, KEGG or MetaCyc, so a group may be only a fragment of its pathway.

1. Acetaldehyde reversible transport
   Acetaldehyde [extracellular space] <-> Acetaldehyde [cytosol]
   Genes: none (spontaneous)

2. 2 oxoglutarate reversible transport via symport
   2-Oxoglutarate [extracellular space] + H+ [extracellular space] <-> 2-Oxoglutarate [cytosol] + H+ [cytosol]
   Genes: WP_012280821.1

3. L arganine reversible transport via proton symport
   L-Arginine [extracellular space] + H+ [extracellular space] -> L-Arginine [cytosol] + H+ [cytosol]
   Genes: IMS64_RS05160 or WP_012281040.1 or (IMS64_RS01350 and WP_012279676.1)

4. Aspartate transport via proton symport (2 H)
   L-Aspartate [extracellular space] + 2 H+ [extracellular space] -> L-Aspartate [cytosol] + 2 H+ [cytosol]
   Genes: WP_012279717.1

5. Benzoate transport (diffusion)
   Benzoate [extracellular space] <-> Benzoate [cytosol]
   Genes: none (spontaneous)

6. Lysine/Cadaverine antiporter
   1,5-Diaminopentane [cytosol] + H+ [extracellular space] + L-Lysine [extracellular space] -> H+ [cytosol] + L-Lysine [cytosol] + 1,5-Diaminopentane [extracellular space]

7. Choline transport via proton symport
   Choline [extracellular space] + H+ [extracellular space] <-> Choline [cytosol] + H+ [cytosol]
   Genes: WP_012280961.1

8. CO2 transporter via diffusion
   CO2 [extracellular space] <-> CO2 [cytosol]
   Genes: none (spontaneous)

9. Cytidine transport in via sodium symport
   Cytidine [extracellular space] + Sodium [extracellular space] -> Cytidine [cytosol] + Sodium [cytosol]
   Genes: IMS64_RS08165

10. Deoxyadenosine transport in via proton symport
   Deoxyadenosine [extracellular space] + H+ [extracellular space] -> Deoxyadenosine [cytosol] + H+ [cytosol]
   Genes: IMS64_RS08165

11. M-diaminopimelic acid ABC transport
   ATP [cytosol] + H2O [cytosol] + Meso-2,6-Diaminoheptanedioate [extracellular space] -> Meso-2,6-Diaminoheptanedioate [cytosol] + ADP [cytosol] + H+ [cytosol] + Phosphate [cytosol]

12. Deoxycytidine transport in via proton symport
   Deoxycytidine [extracellular space] + H+ [extracellular space] -> Deoxycytidine [cytosol] + H+ [cytosol]
   Genes: IMS64_RS08165

13. Deoxyribose transport via ABC system
   ATP [cytosol] + H2O [cytosol] + Deoxyribose [extracellular space] -> ADP [cytosol] + H+ [cytosol] + Phosphate [cytosol] + Deoxyribose [cytosol]

14. Deoxyuridine transport in via proton symport
   Deoxyuridine [extracellular space] + H+ [extracellular space] -> Deoxyuridine [cytosol] + H+ [cytosol]
   Genes: IMS64_RS08165

15. Ethanolamine transport via diffusion  extracellular
   Ethanolamine [extracellular space] <-> Ethanolamine [cytosol]

16. Fumarate transport via proton symport (2 H)
   Fumarate [extracellular space] + 2 H+ [extracellular space] -> Fumarate [cytosol] + 2 H+ [cytosol]
   Genes: WP_012279717.1

17. D-glucose transport in via proton symport
   D-Glucose [extracellular space] + H+ [extracellular space] -> D-Glucose [cytosol] + H+ [cytosol]
   Genes: WP_004287852.1

18. Glyceraldehyde facilitated diffusion
   D-Glyceraldehyde [extracellular space] <-> D-Glyceraldehyde [cytosol]
   Genes: WP_012280426.1

19. Glycolate transport via proton symport, reversible
   Glycolate [extracellular space] + H+ [extracellular space] <-> Glycolate [cytosol] + H+ [cytosol]

20. Glycerol transport via channel
   Glycerol [cytosol] <-> Glycerol [extracellular space]
   Genes: WP_012280426.1

21. Guanine reversible transport via proton symport
   Guanine [extracellular space] + H+ [extracellular space] -> Guanine [cytosol] + H+ [cytosol]
   Genes: WP_012279965.1

22. H2O transport via diffusion
   H2O [extracellular space] <-> H2O [cytosol]
   Genes: none (spontaneous)

23. H2St
   Hydrogen sulfide [extracellular space] <-> Hydrogen sulfide [cytosol]
   Genes: none (spontaneous)

24. Hypoxanthine reversible transport via proton symport
   H+ [extracellular space] + Hypoxanthine [extracellular space] -> H+ [cytosol] + Hypoxanthine [cytosol]
   Genes: WP_012279965.1

25. Potassium reversible transport  via proton symport
   H+ [extracellular space] + Potassium [extracellular space] -> H+ [cytosol] + Potassium [cytosol]
   Genes: WP_012280005.1 or WP_012280885.1

26. Lactose transport via proton symport
   H+ [extracellular space] + Lactose [extracellular space] <-> H+ [cytosol] + Lactose [cytosol]

27. L lysine reversible transport via proton symport
   H+ [extracellular space] + L-Lysine [extracellular space] -> H+ [cytosol] + L-Lysine [cytosol]
   Genes: IMS64_RS01230

28. Malate transport via proton symport (2 H)
   2 H+ [extracellular space] + L-Malate [extracellular space] -> 2 H+ [cytosol] + L-Malate [cytosol]
   Genes: WP_012279717.1

29. Mannose-6-phosphate transport via phosphate antiport
   2 Phosphate [cytosol] + D-Mannose 6-phosphate [extracellular space] -> D-Mannose 6-phosphate [cytosol] + 2 Phosphate [extracellular space]
   Genes: WP_012280300.1

30. Sodium proton antiporter  HNA is 11
   Sodium [cytosol] + H+ [extracellular space] -> H+ [cytosol] + Sodium [extracellular space]
   Genes: WP_012280119.1 or WP_012281110.1

31. Ammonia reversible transport
   Ammonium [extracellular space] <-> Ammonium [cytosol]
   Genes: none (spontaneous)

32. NMN permease
   NMN [extracellular space] -> NMN [cytosol]
   Genes: WP_012279740.1

33. NO transport (diffusion)
   Nitric oxide [extracellular space] <-> Nitric oxide [cytosol]

34. O2 transport  diffusion
   O2 [extracellular space] <-> O2 [cytosol]
   Genes: none (spontaneous)

35. Phosphate reversible transport via symport
   H+ [extracellular space] + Phosphate [extracellular space] <-> H+ [cytosol] + Phosphate [cytosol]
   Genes: WP_012280168.1

36. L proline reversible transport via proton symport
   H+ [extracellular space] + L-Proline [extracellular space] <-> H+ [cytosol] + L-Proline [cytosol]
   Genes: WP_012279629.1 or WP_012279999.1

37. Na+/Proline-L symporter
   Sodium [extracellular space] + L-Proline [extracellular space] -> Sodium [cytosol] + L-Proline [cytosol]
   Genes: WP_012279999.1

38. Putrescine/ornithine antiporter
   Ornithine [cytosol] + Putrescine [extracellular space] <-> Putrescine [cytosol] + Ornithine [extracellular space]
   Genes: WP_012280271.1

39. Pyridoxine transport via diffusion
   Pyridoxine [extracellular space] <-> Pyridoxine [cytosol]

40. Succinate transport via proton symport (2 H)
   2 H+ [extracellular space] + Succinate [extracellular space] -> 2 H+ [cytosol] + Succinate [cytosol]
   Genes: WP_012279717.1

41. Succinate transport via proton symport
   H+ [extracellular space] + Succinate [extracellular space] <-> H+ [cytosol] + Succinate [cytosol]
   Genes: WP_012279717.1

42. Thymidine transport in via sodium symport
   Sodium [extracellular space] + Thymidine [extracellular space] -> Sodium [cytosol] + Thymidine [cytosol]
   Genes: IMS64_RS08165

43. Urea transport via facilitate diffusion
   Urea [extracellular space] <-> Urea [cytosol]
   Genes: WP_012280426.1

44. Uridine transport in via proton symport
   H+ [extracellular space] + Uridine [extracellular space] -> H+ [cytosol] + Uridine [cytosol]
   Genes: IMS64_RS08165

45. Uridine transport in via sodium symport
   Sodium [extracellular space] + Uridine [extracellular space] -> Sodium [cytosol] + Uridine [cytosol]
   Genes: IMS64_RS08165

Subsystem: Transport, extracellular